GDP-alpha-D-mannose biosynthesis in Phytopseudomonas daroniae

Class: Nucleotide-sugar biosynthesis. Proteins placed by automatic annotation (unreviewed entries).

Sub-pathway: GDP-alpha-D-mannose from alpha-D-mannose 1-phosphate (GTP route)
Step 1 of 1: mannose-1-phosphate guanylyltransferase (EC 2.7.7.13); mannose-6-phosphate isomerase (EC 5.3.1.8). Genes: DNK06_17470 (A0A4Q9QJC7)
  alpha-D-mannose 1-phosphate + GTP + H(+) = GDP-alpha-D-mannose + diphosphate [RHEA:15229]
  D-mannose 6-phosphate = D-fructose 6-phosphate [RHEA:12356]
